Organism: Physcomitrium patens
Source: MapMan bin assignment (PLAZA 5.0)

Genes assigned to this bin (2):
- LOC112274834 (cyclin-dependent kinase E-1)
- LOC112272823 (cyclin-dependent kinase E-1)

MapMan bin: RNA biosynthesis > RNA polymerase II-dependent transcription > transcription co-activation > MEDIATOR complex > regulatory kinase module > component CDK8
Identifier: 15.3.4.4.4.3
Parent bin: RNA biosynthesis > RNA polymerase II-dependent transcription > transcription co-activation > MEDIATOR complex > regulatory kinase module
